Organism: Cedecea lapagei. Proteins placed by automatic annotation (unreviewed entries).

Sub-pathway: 2-amino-4-hydroxy-6-hydroxymethyl-7,8-dihydropteridine diphosphate from 7,8-dihydroneopterin triphosphate
Step 3 of 4: dihydroneopterin aldolase (EC 4.1.2.25); 7,8-dihydroneopterin epimerase (EC 5.1.99.8). Genes: folB (NCTC11466_03969, A0A447V711)
  7,8-dihydroneopterin = 6-hydroxymethyl-7,8-dihydropterin + glycolaldehyde [RHEA:10540]
  7,8-dihydroneopterin = 7,8-dihydromonapterin [RHEA:45328]

Sub-pathway: 7,8-dihydrofolate from 2-amino-4-hydroxy-6-hydroxymethyl-7,8-dihydropteridine diphosphate and 4-aminobenzoate
Step 1 of 2: dihydropteroate synthase (EC 2.5.1.15). Genes: folP (NCTC11466_00358, A0A447UX24)
  (7,8-dihydropterin-6-yl)methyl diphosphate + 4-aminobenzoate = 7,8-dihydropteroate + diphosphate [RHEA:19949]
Step 2 of 2: tetrahydrofolate synthase (EC 6.3.2.17); dihydrofolate synthase (EC 6.3.2.12). Genes: folC (NCTC11466_01270, A0A3S4ICQ3)
  (6S)-5,6,7,8-tetrahydrofolyl-(gamma-L-Glu)(n) + L-glutamate + ATP = (6S)-5,6,7,8-tetrahydrofolyl-(gamma-L-Glu)(n+1) + ADP + phosphate + H(+) [RHEA:10580]
  7,8-dihydropteroate + L-glutamate + ATP = 7,8-dihydrofolate + ADP + phosphate + H(+) [RHEA:23584]
  (6R)-5,10-methylenetetrahydrofolyl-(gamma-L-Glu)(n) + L-glutamate + ATP = (6R)-5,10-methylenetetrahydrofolyl-(gamma-L-Glu)(n+1) + ADP + phosphate + H(+) [RHEA:51912]
  10-formyltetrahydrofolyl-(gamma-L-Glu)(n) + L-glutamate + ATP = 10-formyltetrahydrofolyl-(gamma-L-Glu)(n+1) + ADP + phosphate + H(+) [RHEA:51904]

Sub-pathway: 5,6,7,8-tetrahydrofolate from 7,8-dihydrofolate
Step 1 of 1: dihydrofolate reductase (EC 1.5.1.3). Genes: folA (NCTC11466_03871, A0A447V6S7)
  (6S)-5,6,7,8-tetrahydrofolate + NADP(+) = 7,8-dihydrofolate + NADPH + H(+) [RHEA:15009]

Not placed at a step:
Other members. Genes: folK (NCTC11466_03787, A0A447V6I5)

Pathway: tetrahydrofolate biosynthesis (cofactor biosynthesis) in Cedecea lapagei.
